Glycolysis in Dyella psychrodurans

Class: Carbohydrate degradation. Proteins placed by automatic annotation (unreviewed entries).

Sub-pathway: D-glyceraldehyde 3-phosphate and glycerone phosphate from D-glucose
Step 2 of 4: glucose-6-phosphate isomerase (EC 5.3.1.9). Genes: pgi (DWU99_10040, A0A370X6N5)
  alpha-D-glucose 6-phosphate = beta-D-fructose 6-phosphate [RHEA:11816]
Step 3 of 4: diphosphate--fructose-6-phosphate 1-phosphotransferase (EC 2.7.1.90). Genes: pfp (DWU99_18730, A0A370WX63)
  beta-D-fructose 6-phosphate + diphosphate = beta-D-fructose 1,6-bisphosphate + phosphate + H(+) [RHEA:13613]
Step 4 of 4: fructose-bisphosphate aldolase (EC 4.1.2.13). Genes: DWU99_14720 (A0A370X315)
  beta-D-fructose 1,6-bisphosphate = D-glyceraldehyde 3-phosphate + dihydroxyacetone phosphate [RHEA:14729]

Sub-pathway: D-glyceraldehyde 3-phosphate from glycerone phosphate
Step 1 of 1: triose-phosphate isomerase (EC 5.3.1.1). Genes: tpiA (DWU99_03635, A0A370XD92)
  D-glyceraldehyde 3-phosphate = dihydroxyacetone phosphate [RHEA:18585]

Sub-pathway: pyruvate from D-glyceraldehyde 3-phosphate
Step 2 of 5: phosphoglycerate kinase (EC 2.7.2.3). Genes: pgk (DWU99_12450, A0A370X4R7)
  (2R)-3-phosphoglycerate + ATP = (2R)-3-phospho-glyceroyl phosphate + ADP [RHEA:14801]
Step 3 of 5: phosphoglycerate mutase (2,3-diphosphoglycerate-dependent) (EC 5.4.2.11); phosphoglycerate mutase (2,3-diphosphoglycerate-independent) (EC 5.4.2.12). Genes: gpmA (DWU99_09910, A0A370X720)
  (2R)-2-phosphoglycerate = (2R)-3-phosphoglycerate [RHEA:15901]
Step 4 of 5: phosphopyruvate hydratase (EC 4.2.1.11). Genes: eno (DWU99_01485, A0A370XC41)
  (2R)-2-phosphoglycerate = phosphoenolpyruvate + H2O [RHEA:10164]
Step 5 of 5: pyruvate kinase (EC 2.7.1.40). Genes: pyk (DWU99_14730, A0A370X2K5)
  pyruvate + ATP = phosphoenolpyruvate + ADP + H(+) [RHEA:18157]
